Fatty Acid Metabolism in Labrenzia alba CECT 7551
Subsystem of EMBL GEMs Labrenzia alba CECT 7551, a genome-scale metabolic model of Labrenzia alba CECT 7551. It holds 3 reactions.
The model file names no subsystems; reactions are grouped by the subsystem or pathway that their identifiers have in BiGG, VMH, KEGG or MetaCyc, so a group may be only a fragment of its pathway.

- H2O + Phosphatidylethanolamine (dihexadecanoyl, n-C16:0) → 2-Acyl-sn-glycero-3-phosphoethanolamine (n-C16:0) + H+ + Hexadecanoate (n-C16:0) in the cytosol. PLIPA1E160 (EC 3.1.1.32), no gene assigned.
- H2O + Phosphatidylethanolamine (dioctadecanoyl, n-C18:0) → 2-Acyl-sn-glycero-3-phosphoethanolamine (n-C18:0) + H+ + Octadecanoate (n-C18:0) in the cytosol. PLIPA1E180 (EC 3.1.1.32), no gene assigned.
- 3 H+ + Malonyl-CoA + 2 NADPH + Octadecanoate (n-C18:0) → CO2 + CoA + H2O + 2 NADP+ + Arachidic acid in the cytosol. FAS200, no gene assigned.